Organism: Pseudofulvimonas gallinarii. Proteins placed by automatic annotation (unreviewed entries).

Sub-pathway: 2-amino-4-hydroxy-6-hydroxymethyl-7,8-dihydropteridine diphosphate from 7,8-dihydroneopterin triphosphate
Step 3 of 4: dihydroneopterin aldolase (EC 4.1.2.25); 7,8-dihydroneopterin epimerase (EC 5.1.99.8). Genes: EDC25_11619 (A0A4R3LAK3)
  7,8-dihydroneopterin = 6-hydroxymethyl-7,8-dihydropterin + glycolaldehyde [RHEA:10540]
  7,8-dihydroneopterin = 7,8-dihydromonapterin [RHEA:45328]

Sub-pathway: 7,8-dihydrofolate from 2-amino-4-hydroxy-6-hydroxymethyl-7,8-dihydropteridine diphosphate and 4-aminobenzoate
Step 1 of 2: dihydropteroate synthase (EC 2.5.1.15). Genes: EDC25_106150 (A0A4R3LGK7)
  (7,8-dihydropterin-6-yl)methyl diphosphate + 4-aminobenzoate = 7,8-dihydropteroate + diphosphate [RHEA:19949]
Step 2 of 2: tetrahydrofolate synthase (EC 6.3.2.17); dihydrofolate synthase (EC 6.3.2.12). Genes: EDC25_11374 (A0A4S3KVG9)
  (6S)-5,6,7,8-tetrahydrofolyl-(gamma-L-Glu)(n) + L-glutamate + ATP = (6S)-5,6,7,8-tetrahydrofolyl-(gamma-L-Glu)(n+1) + ADP + phosphate + H(+) [RHEA:10580]
  7,8-dihydropteroate + L-glutamate + ATP = 7,8-dihydrofolate + ADP + phosphate + H(+) [RHEA:23584]
  (6R)-5,10-methylenetetrahydrofolyl-(gamma-L-Glu)(n) + L-glutamate + ATP = (6R)-5,10-methylenetetrahydrofolyl-(gamma-L-Glu)(n+1) + ADP + phosphate + H(+) [RHEA:51912]
  10-formyltetrahydrofolyl-(gamma-L-Glu)(n) + L-glutamate + ATP = 10-formyltetrahydrofolyl-(gamma-L-Glu)(n+1) + ADP + phosphate + H(+) [RHEA:51904]

Sub-pathway: 5,6,7,8-tetrahydrofolate from 7,8-dihydrofolate
Step 1 of 1: dihydrofolate reductase (EC 1.5.1.3). Genes: EDC25_12433 (A0A4V3UU37)
  (6S)-5,6,7,8-tetrahydrofolate + NADP(+) = 7,8-dihydrofolate + NADPH + H(+) [RHEA:15009]

Not placed at a step:
Other members. Genes: EDC25_11618 (A0A4R3LCV7), EDC25_105147 (A0A4R3LHX2)

Pathway: tetrahydrofolate biosynthesis (cofactor biosynthesis) in Pseudofulvimonas gallinarii.
